L-histidine biosynthesis

Organism: Vitis vinifera
Source: GrapeCyc enzyme list, placed on PMN pathways by enzyme name (computationally predicted pathway/genome database)

Steps:
1. ATP + 5-phospho-α-D-ribose 1-diphosphate <=> 1-(5-phospho-β-D-ribosyl)-ATP + diphosphate (EC 2.4.2.17; ATPPHOSPHORIBOSYLTRANS-RXN)
   enzyme: ATP phosphoribosyltransferase, encoded by Vitvi12g02013
2. 1-(5-phospho-β-D-ribosyl)-ATP + H2O => 1-(5-phospho-β-D-ribosyl)-AMP + diphosphate + H+ (EC 3.6.1.31; HISTPRATPHYD-RXN)
   enzyme: phosphoribosyl-ATP pyrophosphatase, encoded by Vitvi14g01447
3. 1-(5-phospho-β-D-ribosyl)-AMP + H2O => 1-(5-phospho-β-D-ribosyl)-5-[(5-phosphoribosylamino)methylideneamino]imidazole-4-carboxamide (EC 3.5.4.19; HISTCYCLOHYD-RXN)
   enzyme: phosphoribosyl-AMP cyclohydrolase, encoded by Vitvi14g01447
4. 1-(5-phospho-β-D-ribosyl)-5-[(5-phosphoribosylamino)methylideneamino]imidazole-4-carboxamide => phosphoribulosylformimino-AICAR-phosphate (EC 5.3.1.16; PRIBFAICARPISOM-RXN)
   enzyme: 1-(5-phosphoribosyl)-5-[(5-phosphoribosylamino)methylideneamino]imidazole-4-carboxamide isomerase, encoded by Vitvi08g01457
5. phosphoribulosylformimino-AICAR-phosphate + L-glutamine => H+ + L-glutamate + D-erythro-1-(imidazol-4-yl)-glycerol 3-phosphate + 5-amino-1-(5-phospho-D-ribosyl)imidazole-4-carboxamide (EC 4.3.2.10; GLUTAMIDOTRANS-RXN)
   enzyme: imidazole glycerol phosphate synthase, encoded by Vitvi19g00527, Vitvi10g01909, Vitvi10g04481
6. D-erythro-1-(imidazol-4-yl)-glycerol 3-phosphate => 3-(imidazol-4-yl)-2-oxopropyl phosphate + H2O (EC 4.2.1.19; IMIDPHOSDEHYD-RXN)
   enzyme: imidazoleglycerol-phosphate dehydratase, encoded by Vitvi05g00497
7. 3-(imidazol-4-yl)-2-oxopropyl phosphate + L-glutamate <=> L-histidinol phosphate + 2-oxoglutarate (EC 2.6.1.9; HISTAMINOTRANS-RXN)
   enzyme: histidinol-phosphate aminotransferase, encoded by Vitvi18g01670, Vitvi06g00220, Vitvi06g04070
8. L-histidinol phosphate + H2O => histidinol + phosphate (EC 3.1.3.15; HISTIDPHOS-RXN; location: periplasm (sensu Gram-negative Bacteria), cytosol)
   enzyme: histidinol-phosphatase, encoded by Vitvi03g00287
9. histidinol + NAD+ <=> H+ + histidinal + NADH (EC 1.1.1.23; HISTOLDEHYD-RXN)
   enzyme: Histidinol dehydrogenase, encoded by Vitvi18g01292
10. histidinal + NAD+ + H2O => 2 H+ + L-histidine + NADH (EC 1.1.1.23; HISTALDEHYD-RXN)
   no enzyme is linked to this step in the database

Genes (12): Vitvi12g02013, Vitvi14g01447, Vitvi08g01457, Vitvi19g00527, Vitvi10g01909, Vitvi10g04481, Vitvi05g00497, Vitvi18g01670, Vitvi06g00220, Vitvi06g04070, Vitvi03g00287, Vitvi18g01292

Identifier: HISTSYN-PWY
Pathway class: L-histidine Biosynthesis
Linked pathways: 5-amino-1-(5-phospho-D-ribosyl)imidazole-4-carboxamide -> Inosine-5'-phosphate Biosynthesis; 5-phospho-α-D-ribose 1-diphosphate -> PRPP biosynthesis
Evidence in the reference record: experimental

Summary (from the reference record of this pathway):
The pathway in plants is essentially the same as that operating in microorganisms. However, there are a few noteworthy differences between the plant enzymes and the microbial enzymes: 1) the second and third steps are catalyzed by a single bifunctional enzyme in plants. 2) the fifth step, conversion of phosphoribulosylformimino-AICAR-phosphate (BBM III) to D-erythro-1-(imidazol-4-yl)-glycerol 3-phosphate (IGP) and 5-amino-1-(5-phospho-D-ribosyl)imidazole-4-carboxamide (AICAR), requires two catalytic functions, including the transfer of an amide from L-glutamine, and a cyclization reaction. In prokaryotes, these two catalytic activities are encoded by two genes whose proteins form a complex. In yeast and plants, this conversion is catalyzed by a bifunctional enzyme. 3) like the yeast enzyme but unlike the E. coli enzyme, the plant imidazoleglycerol-phosphate dehydratase is a monofunctional enzyme lacking the histidinol phosphatase activity. In all organisms operating the pathway, the enzyme catalyzing the first step is feedback-inhibited by L-histidine. In plants, the entire pathway is located inside the chloroplast. Plant histidine biosynthesis has been recently reviewed in [PMID 16547652]. The overall level of histidine present in Arabidopsis plants seems to be controlled by the activity of the first enzyme in the pathway because overexpression of either AT1G58080 or AT1G09795 increases the total free histidine content measured in the rosette leaves of Arabidopsis plants. Meanwhile, overexpression of seven downstream genes in the pathway fails to increase the histidine levels [PMID 19486323].
